Pantothenate/CoA biosynthesis in Xianfuyuplasma coldseepsis zrk13

Genome GCF_014023125.1 (Mycoplasmota); 3 of 13 orthologous groups present.

- PanE, Ketopantoate reductase (COG1893; EC 1.1.1.169): G4Z02_RS02445 (WP_258878275.1, 343 aa)
  (R)-pantoate + NADP(+) = 2-dehydropantoate + NADPH + H(+)
- CoaD, Phosphopantetheine adenylyltransferase (COG0669; EC 2.7.7.3): G4Z02_RS08205 (WP_258877533.1, 160 aa)
  (R)-4'-phosphopantetheine + ATP + H(+) = 3'-dephospho-CoA + diphosphate
- CoaE, Dephospho-CoA kinase (COG0237; EC 2.7.1.24): G4Z02_RS07265 (WP_258877349.1, 199 aa)
  3'-dephospho-CoA + ATP = ADP + CoA + H(+)
Not found in this genome: PanB (COG0413), PanD (COG0853), GadA (COG0076), PanC (COG0414), aPPS (COG1701), CoaA (COG1072), PanK (COG5146), PoK (COG1829), CoaBC (COG0452), CAB4 (COG1019)
